# Mycolic acid biosynthesis - Thomasclavelia ramosa
KEGG pathway erm00074
Organism: Thomasclavelia ramosa (Prokaryotes > Bacteria > other Bacillota > Thomasclavelia)
Genes are placed on KEGG's reference pathway by orthology. The organism may not use every step.
Class: Metabolism > Lipid metabolism

[Reactions]
- Malonyl-CoA + Acyl-carrier protein => Malonyl-[acyl-carrier protein]. Malonyl-CoA + Acyl-carrier protein <=> CoA + Malonyl-[acyl-carrier protein] (R01626, EC 2.3.1.39). Catalysed by [acyl-carrier-protein] S-malonyltransferase: fabD (EYR00_02480).
- Apo-[acyl-carrier protein] => Acyl-carrier protein. CoA + Apo-[acyl-carrier protein] <=> Adenosine 3',5'-bisphosphate + Acyl-carrier protein (R01625, EC 2.7.8.7). Catalysed by holo-[acyl-carrier protein] synthase: acpS (EYR00_07475).

[Other genes on the map]
- acpP (EYR00_02435): acyl carrier protein [K02078]
